DNA modification pathway
Sus scrofa, Rat Genome Database Pathway Ontology annotations

DNA modification is a component of the chromatin modification pathway. At least four DNA modification types are known. The modifications are recognized by specific readers and removed by eraser enzymes.

Identifier: PW:0001340
Parent terms: is a chromatin modification pathway; part of S-adenosylmethionine homeostasis pathway
Child terms with annotated genes: altered DNA modification pathway (1)
Evidence codes: ISO sequence orthology

Genes annotated directly (28):
- OGT (O-linked N-acetylglucosamine (GlcNAc) transferase): ISO PMID:24825349
- ZFP57 (ZFP57 zinc finger protein): ISO PMID:23324617
- NANOG (Nanog homeobox): ISO PMID:24825349
- MBD2 (methyl-CpG binding domain protein 2): ISO PMID:23324617
- MBD1 (methyl-CpG binding domain protein 1): ISO PMID:23324617
- SPI1 (Spi-1 proto-oncogene): ISO PMID:24825349
- TET1 (tet methylcytosine dioxygenase 1): ISO PMID:22770212
- UHRF1 (ubiquitin like with PHD and ring finger domains 1): ISO PMID:23324617
- DNMT3B (DNA methyltransferase 3 beta): ISO PMID:22770212
- UHRF2 (ubiquitin like with PHD and ring finger domains 2): ISO PMID:23324617
- ZBTB38 (zinc finger and BTB domain containing 38): ISO PMID:23324617
- PPARG (peroxisome proliferator activated receptor gamma): ISO PMID:24825349
- KDM2A (lysine demethylase 2A): ISO PMID:23697932
- KMT2C (lysine methyltransferase 2C): ISO PMID:23697932
- ZBTB33 (zinc finger and BTB domain containing 33): ISO PMID:23324617
- MECP2 (methyl-CpG binding protein 2): ISO PMID:23324617
- ZBTB4 (zinc finger and BTB domain containing 4): ISO PMID:23324617
- PRDM14 (PR/SET domain 14): ISO PMID:24825349
- DNMT1 (DNA methyltransferase 1): ISO PMID:22770212
- KDM2B (lysine demethylase 2B): ISO PMID:23697932
- KMT2A (lysine methyltransferase 2A): ISO PMID:23697932
- TET3 (tet methylcytosine dioxygenase 3): ISO PMID:22770212
- CXXC1 (CXXC finger protein 1): ISO PMID:23697932
- SIN3A (SIN3 transcription regulator family member A): ISO PMID:24825349
- EBF1 (EBF transcription factor 1): ISO PMID:24825349
- DNMT3A (DNA methyltransferase 3 alpha): ISO PMID:22770212
- TET2 (tet methylcytosine dioxygenase 2): ISO PMID:22770212
- MBD4 (methyl-CpG binding domain 4, DNA glycosylase): ISO PMID:23324617
